N(7)-methylguanine-tRNA biosynthesis in Acinetobacter kookii

Class: tRNA modification. Proteins placed by automatic annotation (unreviewed entries).

Member: tRNA (guanine(46)-N(7))-methyltransferase (EC 2.1.1.33). Genes: trmB (SAMN05421732_101388, A0A1G6GV17)
  guanosine(46) in tRNA + S-adenosyl-L-methionine = N(7)-methylguanosine(46) in tRNA + S-adenosyl-L-homocysteine [RHEA:42708]
